Klebsiella pneumoniae FDAARGOS_439
==================================

Carbohydrate-active enzymes of this genome, by CAZy family (locus or protein name [GenBank protein]).
Taxonomy ID: 573
Lineage: cellular organisms; Bacteria; Pseudomonadati; Pseudomonadota; Gammaproteobacteria; Enterobacterales; Enterobacteriaceae; Klebsiella; complex; Klebsiella pneumoniae
Glycoside Hydrolases (GH) in 63 proteins; GlycosylTransferases (GT) in 46 proteins; Polysaccharide Lyases (PL) in 1 proteins; Carbohydrate Esterases (CE) in 5 proteins; Carbohydrate-Binding Modules (CBM) in 13 proteins

GH1
  CRN23_00545 [ATM35381.1]
  CRN23_01615 [ATM35573.1]
  CRN23_00455 [ATM35364.1]
  CRN23_25175 [ATM39871.1]
  CRN23_03165 [ATM35856.1]
  CRN23_06605 [ATM36478.1]
  CRN23_12120 [ATM37499.1]
  CRN23_25600 [ATM39950.1]
GH2
  CRN23_28230 (LacZ) [ATM40603.1]
  CRN23_08465 (LacZ) [ATM36822.1]
GH3
  CRN23_03205 [ATM35863.1]
  CRN23_10790 [ATM37257.1]
GH4
  CRN23_10120 [ATM37132.1]
  CRN23_09730 [ATM37060.1]
  CRN23_18980 [ATM38735.1]
  CRN23_08030 [ATM36744.1]
  CRN23_21235 [ATM39138.1]
  CRN23_18240 [ATM40208.1]
  CRN23_21640 [ATM39212.1]
GH5+CBM35
  CRN23_00450 [ATM35363.1]
GH8
  CRN23_22325 [ATM39335.1]
  CRN23_22365 [ATM39342.1]
GH13
  CRN23_22065 [ATM39289.1]
  CRN23_04135 [ATM36030.1]
  CRN23_07275 [ATM36605.1]
  CRN23_18230 (TreC) [ATM38598.1]
GH18
  CRN23_10290 [ATM37165.1]
GH23
  CRN23_04765 [ATM36142.1]
  CRN23_17145 [ATM40196.1]
  CRN23_24830 [ATM39804.1]
  CRN23_01320 [ATM35516.1]
  CRN23_19300 [ATM38795.1]
GH23+CBM50+CBM50
  CRN23_15890 [ATM38179.1]
GH24
  CRN23_14280 [ATM37881.1]
GH31
  CRN23_12090 [ATM37494.1]
  CRN23_21630 [ATM39210.1]
GH32
  CRN23_25540 [ATM40256.1]
  CRN23_13945 [ATM37820.1]
GH36
  CRN23_20590 [ATM39020.1]
GH37
  CRN23_04775 (TreA) [ATM36144.1]
  CRN23_22430 (TreF) [ATM39355.1]
GH42
  CRN23_14765 [ATM37969.1]
GH43
  CRN23_16470 [ATM38281.1]
GH43+CBM91
  CRN23_24735 [ATM39788.1]
  CRN23_17885 [ATM38536.1]
GH53
  CRN23_14770 [ATM37970.1]
GH77
  CRN23_22860 [ATM39437.1]
GH78
  CRN23_07000 [ATM36554.1]
GH102
  CRN23_25965 [ATM40018.1]
GH103
  CRN23_00630 [ATM35398.1]
GH105
  CRN23_04305 [ATM36060.1]
GH186
  CRN23_11005 (MdoG) [ATM37298.1]
  CRN23_06695 (MdoD) [ATM36496.1]
GHnc
  CRN23_22075 [ATM39290.1]
  CRN23_28785 [ATM40691.1]
  CRN23_26255 [ATM40291.1]
  CRN23_27130 [ATM40432.1]
  CRN23_10835 [ATM40129.1]
GT2
  CRN23_21935 [ATM39263.1]
  CRN23_21860 [ATM39250.1]
  CRN23_27550 [ATM40494.1]
  CRN23_03525 [ATM35921.1]
  CRN23_03650 [ATM35942.1]
  CRN23_21870 [ATM39252.1]
  CRN23_27555 [ATM40495.1]
  CRN23_03640 [ATM35940.1]
  CRN23_18925 (PgaC) [ATM38725.1]
  CRN23_22305 (BcsA) [ATM39331.1]
  CRN23_22355 (BcsA) [ATM39341.1]
  CRN23_11000 [ATM37297.1]
  CRN23_22545 [ATM39376.1]
GT4
  CRN23_21875 [ATM39253.1]
  CRN23_03645 [ATM35941.1]
  CRN23_03540 [ATM35924.1]
  CRN23_03535 [ATM35923.1]
  CRN23_21880 [ATM39254.1]
GT5
  CRN23_22805 [ATM39426.1]
GT9
  CRN23_21910 [ATM39258.1]
  CRN23_21895 (fragment) [ATM40233.1]
  CRN23_10390 [ATM37185.1]
  CRN23_21885 (RfaQ) [ATM39255.1]
  CRN23_21915 [ATM39259.1]
GT19
  CRN23_16045 [ATM38200.1]
GT20
  CRN23_04290 [ATM36057.1]
GT26
  CRN23_20100 [ATM38933.1]
GT28
  CRN23_16570 (MurG) [ATM38300.1]
GT30
  CRN23_21865 [ATM39251.1]
GT35
  CRN23_22855 [ATM39436.1]
  CRN23_22810 [ATM39427.1]
GT51
  CRN23_23765 [ATM39605.1]
  CRN23_22955 [ATM39454.1]
  CRN23_16210 (MrcB) [ATM38232.1]
  CRN23_01490 [ATM35548.1]
GT56
  CRN23_20110 [ATM38935.1]
GT73
  CRN23_21905 [ATM39257.1]
GT83
  CRN23_22560 [ATM39379.1]
GT107+GT107
  CRN23_26415 [ATM40318.1]
GT111+GT8
  CRN23_03630 [ATM35938.1]
GT119
  CRN23_16575 [ATM38301.1]
  CRN23_13085 [ATM37663.1]
GT120
  CRN23_20105 [ATM38934.1]
GT121
  CRN23_21900 [ATM40234.1]
GTnc
  CRN23_03530 (fragment) [ATM35922.1]
PL22
  CRN23_25515 [ATM39934.1]
CE4
  CRN23_07540 [ATM36655.1]
CE4+GH153
  CRN23_18920 (PgaB) [ATM40213.1]
CE8
  CRN23_12440 [ATM37560.1]
CE9
  CRN23_12915 [ATM37638.1]
CE11
  CRN23_16540 (LpxC) [ATM38294.1]
CBM34+GH13
  CRN23_15215 [ATM38055.1]
CBM41+CBM48+GH13
  CRN23_16230 [ATM38235.1]
CBM48+GH13
  CRN23_22795 [ATM39424.1]
  CRN23_22790 [ATM39423.1]
CBM50
  CRN23_00275 [ATM35331.1]
  CRN23_25250 [ATM39886.1]
  CRN23_04395 [ATM36078.1]
  CRN23_07815 [ATM36705.1]